L-histidine degradation into L-glutamate in Natronomonas salsuginis

Class: Amino-acid degradation. Proteins placed by automatic annotation (unreviewed entries).

Sub-pathway: N-formimidoyl-L-glutamate from L-histidine
Step 3 of 3: imidazolonepropionase (EC 3.5.2.7). Genes: hutI (DM868_10570, A0A4U5JAC8)
  4-imidazolone-5-propanoate + H2O = N-formimidoyl-L-glutamate [RHEA:23660]
